Murein Recycling in Mucilaginibacter gossypiicola Gh 48
Subsystem of EMBL GEMs Mucilaginibacter gossypiicola Gh 48, a genome-scale metabolic model of Mucilaginibacter gossypiicola Gh 48. It holds 25 reactions and 15 genes.
The model file names no subsystems; reactions are grouped by the subsystem or pathway that their identifiers have in BiGG, VMH, KEGG or MetaCyc, so a group may be only a fragment of its pathway.

reaction | equation | compartment | EC | gene rule | PMID
D-alanine-D-alanine dipeptidase | D-Alanyl-D-alanine + H2O => 2 D-Alanine | cytosol | 3.4.13.22 | WP_091210146.1 | -
D alanine D alanine dipeptidase | D-Alanyl-D-alanine + H2O => 2 D-Alanine | periplasm | 3.4.13.22 | - | -
Murein D,D-endopeptidase (murein5px4p) (periplasm) | H2O + Two disacharide linked murein units, pentapeptide crosslinked tetrapeptide (A2pm->D-ala) (middle of chain) => Two linked disacharide pentapeptide and tetrapeptide murein units (uncrosslinked, middle of chain) | periplasm | - | WP_091219621.1 | -
Murein D,D-endopeptidase (murein4px4px4p) (periplasm) | H2O + Three disacharide linked murein units (tetrapeptide crosslinked tetrapeptide (A2pm->D-ala) & tetrapeptide corsslinked tetrapeptide (A2pm->D-ala)) (middle of chain) => Three disacharide linked murein units (tetrapeptide crosslinked tetrapeptide (A2pm->D-ala), one uncrosslinked tetrapaptide) (middle of chain) | periplasm | - | WP_091219621.1 | -
Murein lytic transglycosylase (murein4px4p4p) (periplasm) | Three disacharide linked murein units (tetrapeptide crosslinked tetrapeptide (A2pm->D-ala), one uncrosslinked tetrapaptide) (middle of chain) => N-Acetyl-D-glucosamine(anhydrous)N-Acetylmuramyl-tetrapeptide + Two disacharide linked murein units, tetrapeptide corsslinked tetrapeptide (A2pm->D-ala) (middle of chain) | periplasm | - | WP_091219091.1 | -
GlcNAc-anhMurNAc tetrapeptide transport in via proton symport (periplasm) | N-Acetyl-D-glucosamine(anhydrous)N-Acetylmuramyl-tetrapeptide [periplasm] + H+ [periplasm] => N-Acetyl-D-glucosamine(anhydrous)N-Acetylmuramyl-tetrapeptide [cytosol] + H+ [cytosol] | several | - | - | -
N-Acetyl-D-glucosamine(anhydrous)N-Acetylmuramyl-tetrapeptide amidase | N-Acetyl-D-glucosamine(anhydrous)N-Acetylmuramyl-tetrapeptide + H2O => L-alanine-D-glutamate-meso-2,6-diaminoheptanedioate-D-alanine + N-Acetyl-D-glucosamine(anhydrous)N-Acetylmuramic acid | cytosol | - | WP_091210304.1 or WP_091210825.1 | -
Tetrapeptide L,D-carboxypeptidase | L-alanine-D-glutamate-meso-2,6-diaminoheptanedioate-D-alanine + H2O => L-alanine-D-glutamate-meso-2,6-diaminoheptanedioate + D-Alanine | cytosol | - | WP_091214933.1 | -
UDP-N-acetylmuramate:L-alanyl-gamma-D-glutamyl-meso-diaminopimelate ligase | L-alanine-D-glutamate-meso-2,6-diaminoheptanedioate + ATP + UDP-N-acetylmuramate => ADP + H+ + Phosphate + UDP-N-acetylmuramoyl-L-alanyl-D-gamma-glutamyl-meso-2,6-diaminopimelate | cytosol | - | - | -
N-Acetyl-D-glucosamine(anhydrous)N-Acetylmuramyl beta -1,4-N-acetylglucosaminidase | N-Acetyl-D-glucosamine(anhydrous)N-Acetylmuramic acid + H2O => N-Acetyl-D-glucosamine + 1,6-anhydrous-N-Acetylmuramate | cytosol | - | - | -
N-acetylglucosamine kinase | N-Acetyl-D-glucosamine + ATP => N-Acetyl-D-glucosamine 6-phosphate + ADP + H+ | cytosol | 2.7.1.59 | - | -
1,6-anhydrous-N-Acetylmuramate kinase | 1,6-anhydrous-N-Acetylmuramate + ATP + H2O => N-acetylmuramate 6-phosphate + ADP + H+ | cytosol | - | WP_091220044.1 | -
N-Acetyl-D-glucosamine(anhydrous)N-Acetylmuramyl-tetrapeptide L,D-carboxypeptidase | N-Acetyl-D-glucosamine(anhydrous)N-Acetylmuramyl-tetrapeptide + H2O => D-Alanine + N-Acetyl-D-glucosamine(anhydrous)N-Acetylmuramyl-tripeptide | cytosol | - | WP_091214933.1 | -
N-Acetyl-D-glucosamine(anhydrous)N-Acetylmuramyl-tripeptide amidase | N-Acetyl-D-glucosamine(anhydrous)N-Acetylmuramyl-tripeptide + H2O => L-alanine-D-glutamate-meso-2,6-diaminoheptanedioate + N-Acetyl-D-glucosamine(anhydrous)N-Acetylmuramic acid | cytosol | - | WP_091210304.1 or WP_091210825.1 | -
N-Acetyl-D-glucosamine(anhydrous)N-Acetylmuramyl-tetrapeptide beta -1,4-N-acetylglucosaminidase | N-Acetyl-D-glucosamine(anhydrous)N-Acetylmuramyl-tetrapeptide + H2O => N-Acetyl-D-glucosamine + 1,6-anhydrous-N-Acetylmuramyl-tetrapeptide | cytosol | - | - | -
Anhydrous-N-Acetylmuramyl-tetrapeptide amidase | 1,6-anhydrous-N-Acetylmuramyl-tetrapeptide + H2O => L-alanine-D-glutamate-meso-2,6-diaminoheptanedioate-D-alanine + 1,6-anhydrous-N-Acetylmuramate | cytosol | - | WP_091210304.1 or WP_091210825.1 | -
Anhydrous-N-Acetylmuramyl-tetrapeptide L,D-carboxypeptidase | 1,6-anhydrous-N-Acetylmuramyl-tetrapeptide + H2O => D-Alanine + 1,6-anhydrous-N-Acetylmuramyl-tripeptide | cytosol | - | WP_091214933.1 | -
Anhydrous-N-Acetylmuramyl-tripeptide amidase | 1,6-anhydrous-N-Acetylmuramyl-tripeptide + H2O => L-alanine-D-glutamate-meso-2,6-diaminoheptanedioate + 1,6-anhydrous-N-Acetylmuramate | cytosol | - | WP_091210304.1 or WP_091210825.1 | -
Murein D,D-endopeptidase (murein4px4p) (periplasm) | H2O + Two disacharide linked murein units, tetrapeptide corsslinked tetrapeptide (A2pm->D-ala) (middle of chain) => Two linked disacharide tetrapeptide murein units (uncrosslinked, middle of chain) | periplasm | - | WP_091219621.1 | -
Murein lytic transglycosylase (murein4p4p) (periplasm) | Two linked disacharide tetrapeptide murein units (uncrosslinked, middle of chain) => 2 N-Acetyl-D-glucosamine(anhydrous)N-Acetylmuramyl-tetrapeptide | periplasm | - | WP_091219091.1 | -
Murein L,D-endopeptidase (murein3px3p) (periplasm) | H2O + Two disacharide linked murein units, tripeptide crosslinked tripeptide (A2pm->A2pm) (middle of chain) => Two linked disacharide tripeptide murein units (uncrosslinked, middle of chain) | periplasm | - | WP_091206651.1 or WP_091207649.1 or WP_091210178.1 or WP_091210671.1 or WP_091211688.1 or WP_091212706.1 or WP_091220425.1 or WP_091222103.1 | -
Murein lytic transglycosylase (murein3p3p) (periplasm) | Two linked disacharide tripeptide murein units (uncrosslinked, middle of chain) => 2 N-Acetyl-D-glucosamine(anhydrous)N-Acetylmuramyl-tripeptide | periplasm | - | WP_091219091.1 | -
GlcNAc-anhMurNAc tripeptide transport in via proton symport (periplasm) | N-Acetyl-D-glucosamine(anhydrous)N-Acetylmuramyl-tripeptide [periplasm] + H+ [periplasm] => N-Acetyl-D-glucosamine(anhydrous)N-Acetylmuramyl-tripeptide [cytosol] + H+ [cytosol] | several | - | - | -
Murein L,D-endopeptidase (murein5px3p) (periplasm) | H2O + Two disacharide linked murein units, pentapeptide corsslinked tripeptide (A2pm->A2pm) (middle of chain) => Two linked disacharide pentapeptide and tripeptide murein units (uncrosslinked, middle of chain) | periplasm | - | WP_091206651.1 or WP_091207649.1 or WP_091210178.1 or WP_091210671.1 or WP_091211688.1 or WP_091212706.1 or WP_091220425.1 or WP_091222103.1 | -
Murein lytic transglycosylase (murein4p3p) (periplasm) | Two linked disacharide tetrapeptide and tripeptide murein units (uncrosslinked, middle of chain) => N-Acetyl-D-glucosamine(anhydrous)N-Acetylmuramyl-tripeptide + N-Acetyl-D-glucosamine(anhydrous)N-Acetylmuramyl-tetrapeptide | periplasm | - | WP_091219091.1 | -